Phosphatidylglycerol biosynthesis in Legionella busanensis

Class: Phospholipid metabolism. Proteins placed by automatic annotation (unreviewed entries).

Sub-pathway: phosphatidylglycerol from CDP-diacylglycerol
Step 2 of 2: phosphatidylglycerophosphatase (EC 3.1.3.27). Genes: pgpA (NCTC13316_02281, A0A378JM68)
  a 1,2-diacyl-sn-glycero-3-phospho-(1'-sn-glycero-3'-phosphate) + H2O = a 1,2-diacyl-sn-glycero-3-phospho-(1'-sn-glycerol) + phosphate [RHEA:33751]
